Organism: Cellulomonas fimi. Proteins placed by automatic annotation (unreviewed entries).

Sub-pathway: dinitrogen from nitrate
Step 4 of 4: nitrous-oxide reductase (EC 1.7.2.4). Genes: coxB (HIR71_03775, A0A7Y0LWS1)
  N2 + 2 Fe(III)-[cytochrome c] + H2O = nitrous oxide + 2 Fe(II)-[cytochrome c] + 2 H(+) [RHEA:43108]

Pathway: nitrate reduction (denitrification) (nitrogen metabolism) in Cellulomonas fimi.
